EMBL GEMs Cellulomonas fimi ATCC 484: Amino acids and related molecules
Organism: Cellulomonas fimi ATCC 484
6 reactions and 5 genes.
The model file names no subsystems; reactions are grouped by the subsystem or pathway that their identifiers have in BiGG, VMH, KEGG or MetaCyc, so a group may be only a fragment of its pathway.

- N2-Acetyl-L-ornithine + H2O → Acetate + L Ornithine in the cytosol. Acetylornithine deacetylase (EC 3.5.1.14, 3.5.1.16), encoded by WP_013770931.1.
- H2O + N6 Acetyl LL 2 6 diaminopimelate ⇌ LL-2,6-Diaminoheptanedioate + Acetate in the cytosol. N6 acetyl LL 2 6 diaminoheptanedioate amidohydrolase, encoded by WP_083835815.1.
- 2-Oxoglutarate + L Ornithine → L-Glutamate + L-Glutamate 5-semialdehyde in the cytosol. Ornithine transaminase (EC 2.6.1.13), encoded by WP_013769912.1.
- L-Glutamate + N Acetyl L 2 amino 6 oxopimelate → 2-Oxoglutarate + N6 Acetyl LL 2 6 diaminopimelate in the cytosol. Acetyl L L diaminopimelate aminotransferase, encoded by WP_013771190.1.
- Acetyl-CoA + H2O + 2,3,4,5-Tetrahydrodipicolinate → CoA + N Acetyl L 2 amino 6 oxopimelate in the cytosol. Tetrahydrodipicolinate acetyltransferase (EC 2.3.1.-, 2.3.1.89), no gene assigned.
- H2O + 4-Imidazolone-5-propanoate → N-Formimidoyl-L-glutamate in the cytosol. Imidazolonepropionase (EC 3.5.2, 3.5.2.7), encoded by WP_013769251.1.

Genes: WP_013770931.1, WP_083835815.1, WP_013771190.1, WP_013769251.1, WP_013769912.1